A KEGG organism pathway
Organism: Primulina tabacum (Eukaryotes > Plants > Eudicots > African violet family)
Projected from a reference pathway through KEGG orthologs, so not all of it need apply to this organism.
Only part of this genome's gene assignments is listed here.

Reaction sequence 1 (genes listed for only part of it)
(1) Naringenin => Dihydrokaempferol. Reaction R02444.
(2) Dihydrokaempferol => cis-3,4-Leucopelargonidin. cis-3,4-Leucopelargonidin + NADP+ <=> Dihydrokaempferol + NADPH + H+ (R03123, EC 1.1.1.219). Catalysed by bifunctional dihydroflavonol 4-reductase/flavanone 4-reductase: 142536865.
(3) cis-3,4-Leucopelargonidin => Pelargonidin. cis-3,4-Leucopelargonidin + 2-Oxoglutarate + Oxygen <=> Pelargonidin + Succinate + CO2 + 2 H2O (R04276, EC 1.14.20.4). Catalysed by anthocyanidin synthase: 142525485.

Further reactions
  Naringenin => Eriodictyol. Naringenin + [Reduced NADPH---hemoprotein reductase] + Oxygen <=> Eriodictyol + [Oxidized NADPH---hemoprotein reductase] + H2O (R02442, EC 1.14.14.81). Catalysed by flavonoid 3',5'-hydroxylase: 142550718.
  Luteolin => Tricetin. Luteolin + [Reduced NADPH---hemoprotein reductase] + Oxygen <=> Tricetin + [Oxidized NADPH---hemoprotein reductase] + H2O (R10260, EC 1.14.14.81). Catalysed by flavonoid 3',5'-hydroxylase: 142550718.
  Taxifolin => Quercetin. Taxifolin + 2-Oxoglutarate + Oxygen <=> Quercetin + Succinate + CO2 + H2O (R02160, EC 1.14.20.6). Catalysed by flavonol synthase: 142545865.
  Quercetin => Myricetin. Quercetin + [Reduced NADPH---hemoprotein reductase] + Oxygen <=> Myricetin + [Oxidized NADPH---hemoprotein reductase] + H2O (R10258, EC 1.14.14.81). Catalysed by flavonoid 3',5'-hydroxylase: 142550718.
  Taxifolin => Leucocyanidin. Leucocyanidin + NADP+ <=> Taxifolin + NADPH + H+ (R03636, EC 1.1.1.219). Catalysed by bifunctional dihydroflavonol 4-reductase/flavanone 4-reductase: 142536865.
  Leucocyanidin => Cyanidin. Cyanidin + Succinate + CO2 + 2 H2O <=> Leucocyanidin + 2-Oxoglutarate + Oxygen + H+ (R05036, EC 1.14.20.4). Catalysed by anthocyanidin synthase: 142525485.
  Cyanidin => (-)-Epicatechin. (-)-Epicatechin + 2 NADP+ <=> Cyanidin + 2 NADPH + H+ (R06542, EC 1.3.1.77). Catalysed by anthocyanidin reductase: 142533067.
  Leucocyanidin => Taxifolin. Leucocyanidin + 2-Oxoglutarate + Oxygen <=> Taxifolin + Succinate + CO2 + H2O (R05723, EC 1.14.20.4). Catalysed by anthocyanidin synthase: 142525485.
  Taxifolin => Dihydromyricetin. Taxifolin + [Reduced NADPH---hemoprotein reductase] + Oxygen <=> Dihydromyricetin + [Oxidized NADPH---hemoprotein reductase] + H2O (R03639, EC 1.14.14.81). Catalysed by flavonoid 3',5'-hydroxylase: 142550718.
  Dihydromyricetin => Leucodelphinidin. Leucodelphinidin + NADP+ <=> Dihydromyricetin + NADPH + H+ (R05038, EC 1.1.1.219). Catalysed by bifunctional dihydroflavonol 4-reductase/flavanone 4-reductase: 142536865.
  Leucodelphinidin => Delphinidin. Delphinidin + Succinate + CO2 + 2 H2O <=> Leucodelphinidin + 2-Oxoglutarate + Oxygen + H+ (R05037, EC 1.14.20.4). Catalysed by anthocyanidin synthase: 142525485.
  Delphinidin => (-)-Epigallocatechin. (-)-Epigallocatechin + 2 NADP+ <=> Delphinidin + 2 NADPH + H+ (R06543, EC 1.3.1.77). Catalysed by anthocyanidin reductase: 142533067.
  Leucodelphinidin => (+)-Gallocatechin. Leucodelphinidin + NADPH + H+ <=> (+)-Gallocatechin + NADP+ + H2O (R06533, EC 1.17.1.3). Catalysed by leucoanthocyanidin reductase: 142533165.
  Dihydromyricetin => Myricetin. Dihydromyricetin + 2-Oxoglutarate + Oxygen <=> Myricetin + Succinate + CO2 + H2O (R06539, EC 1.14.20.6). Catalysed by flavonol synthase: 142545865.
  Leucocyanidin => (+)-Catechin. Leucocyanidin + NADPH + H+ <=> (+)-Catechin + NADP+ + H2O (R06532, EC 1.17.1.3). Catalysed by leucoanthocyanidin reductase: 142533165.
  Eriodictyol => Luteoforol. Luteoforol + NADP+ <=> Eriodictyol + NADPH + H+ (R04901, EC 1.1.1.234). Catalysed by bifunctional dihydroflavonol 4-reductase/flavanone 4-reductase: 142536865.
  Eriodictyol => Pentahydroxyflavanone. Eriodictyol + [Reduced NADPH---hemoprotein reductase] + Oxygen <=> Pentahydroxyflavanone + [Oxidized NADPH---hemoprotein reductase] + H2O (R04902, EC 1.14.14.81). Catalysed by flavonoid 3',5'-hydroxylase: 142550718.
  Apigenin => Luteolin. Apigenin + [Reduced NADPH---hemoprotein reductase] + Oxygen <=> Luteolin + [Oxidized NADPH---hemoprotein reductase] + H2O (R06537, EC 1.14.14.81). Catalysed by flavonoid 3',5'-hydroxylase: 142550718.
  Naringenin 7-O-beta-D-glucoside => Naringin. Naringenin 7-O-beta-D-glucoside + UDP-L-rhamnose <=> Naringin + UDP (R06820, EC 2.4.1.236). Catalysed by flavanone 7-O-glucoside 2''-O-beta-L-rhamnosyltransferase: 142512559, 142512591, 142553549, 142554833.
  Naringenin => Apiforol. Naringenin + NADPH + H+ <=> Apiforol + NADP+ (R06610, EC 1.1.1.234). Catalysed by bifunctional dihydroflavonol 4-reductase/flavanone 4-reductase: 142536865.
  Hesperetin 7-O-glucoside => Neohesperidin. Hesperetin 7-O-glucoside + UDP-L-rhamnose <=> Neohesperidin + UDP (R08022, EC 2.4.1.236). Catalysed by flavanone 7-O-glucoside 2''-O-beta-L-rhamnosyltransferase: 142512559, 142512591, 142553549, 142554833.
  Dihydrokaempferol => Taxifolin. Dihydrokaempferol + [Reduced NADPH---hemoprotein reductase] + Oxygen <=> Taxifolin + [Oxidized NADPH---hemoprotein reductase] + H2O (R03124, EC 1.14.14.81). Catalysed by flavonoid 3',5'-hydroxylase: 142550718.
  Dihydrokaempferol => Kaempferol. Dihydrokaempferol + 2-Oxoglutarate + Oxygen <=> Kaempferol + Succinate + CO2 + H2O (R03126, EC 1.14.20.6). Catalysed by flavonol synthase: 142545865.
  Kaempferol => Quercetin. Kaempferol + [Reduced NADPH---hemoprotein reductase] + Oxygen <=> Quercetin + [Oxidized NADPH---hemoprotein reductase] + H2O (R06538, EC 1.14.14.81). Catalysed by flavonoid 3',5'-hydroxylase: 142550718.
  cis-3,4-Leucopelargonidin => Dihydrokaempferol. cis-3,4-Leucopelargonidin + 2-Oxoglutarate + Oxygen <=> Dihydrokaempferol + Succinate + CO2 + H2O (R06540, EC 1.14.20.4). Catalysed by anthocyanidin synthase: 142525485.
  cis-3,4-Leucopelargonidin => Afzelechin. cis-3,4-Leucopelargonidin + NADPH + H+ <=> Afzelechin + NADP+ + H2O (R06615, EC 1.17.1.3). Catalysed by leucoanthocyanidin reductase: 142533165.
  Pelargonidin => (-)-Epiafzelechin. (-)-Epiafzelechin + 2 NADP+ <=> Pelargonidin + 2 NADPH + H+ (R06541, EC 1.3.1.77). Catalysed by anthocyanidin reductase: 142533067.
  p-Coumaroyl-CoA => 4-Coumaroylshikimate. p-Coumaroyl-CoA + Shikimate <=> CoA + 4-Coumaroylshikimate (R02416, EC 2.3.1.133). Catalysed by shikimate O-hydroxycinnamoyltransferase: 142506261.
  5-O-Caffeoylshikimic acid => Caffeoyl-CoA. 5-O-Caffeoylshikimic acid + CoA <=> Caffeoyl-CoA + Shikimate (R07433, EC 2.3.1.133). Catalysed by shikimate O-hydroxycinnamoyltransferase: 142506261.
  Caffeoyl-CoA => Feruloyl-CoA. S-Adenosyl-L-methionine + Caffeoyl-CoA <=> S-Adenosyl-L-homocysteine + Feruloyl-CoA (R01942, EC 2.1.1.104). Catalysed by caffeoyl-CoA O-methyltransferase: 142505563, 142539878.
  p-Coumaroyl-CoA => p-Coumaroyl quinic acid. p-Coumaroyl-CoA + Quinate <=> CoA + p-Coumaroyl quinic acid (R07432, EC 2.3.1.133). Catalysed by shikimate O-hydroxycinnamoyltransferase: 142506261.
  Chlorogenate => Caffeoyl-CoA. Caffeoyl-CoA + Quinate <=> CoA + Chlorogenate (R01945, EC 2.3.1.133). Catalysed by shikimate O-hydroxycinnamoyltransferase: 142506261.
  Phloretin => Phlorizin. UDP-glucose + Phloretin <=> UDP + Phlorizin (R12088, EC 2.4.1.357). Catalysed by phlorizin synthase: 142534076.
  Fustin => Fisetinidol-4beta-ol. Fisetinidol-4beta-ol + NADP+ <=> Fustin + NADPH + H+ (R07999, EC 1.1.1.219). Catalysed by bifunctional dihydroflavonol 4-reductase/flavanone 4-reductase: 142536865.
  Garbanzol => 5-Deoxyleucopelargonidin. 5-Deoxyleucopelargonidin + NADP+ <=> Garbanzol + NADPH + H+ (R07998, EC 1.1.1.219). Catalysed by bifunctional dihydroflavonol 4-reductase/flavanone 4-reductase: 142536865.
  Pinobanksin => Galangin. Pinobanksin + 2-Oxoglutarate + Oxygen <=> Galangin + Succinate + CO2 + H2O (R08082, EC 1.14.20.6). Catalysed by flavonol synthase: 142545865.

The pathway described above: Flavonoid biosynthesis - Primulina tabacum
KEGG pathway ptab00941
Class: Metabolism > Biosynthesis of other secondary metabolites

Flavonoids are a major class of plant secondary metabolites that serves a multitude of functions including pigments and antioxidant activity. Flavonoids are synthesized from phenylpropanoid derivatives by condensation with malonyl-CoA. For example, condensation of p-coumaroyl-CoA (C6-C3) with three malonyl-CoA (C3) molecules results in naringenin chalcone with a diphenylpropane (C6-C3-C6) unit, which is converted to naringenin with the flavone (2-phenylchromen-4-one) backbone by conjugate ring closure. These and further modifications yield a variety of structural forms including chalcones, flavanones, dihyroflavonols, and flavans, anthocyanins, flavones and flavonols, and isoflavonoids.

Modules complete in this genome
  Flavonoid biosynthesis, naringenin => pelargonidin (M00138)
